# Galactose metabolism - Rhizobium favelukesii
KEGG pathway rhl00052
Organism: Rhizobium favelukesii (Prokaryotes > Bacteria > Alphaproteobacteria > Rhizobium)
Genes are placed on KEGG's reference pathway by orthology. The organism may not use every step.
Class: Metabolism > Carbohydrate metabolism

## Galactonate degradation, De Ley-Doudoroff pathway, galactonate => glycerate-3P (module M00552, complete in this genome)
1. D-Galactonate => 2-Dehydro-3-deoxy-D-galactonate. D-Galactonate <=> 2-Dehydro-3-deoxy-D-galactonate + H2O (R03033, EC 4.2.1.6). Catalysed by galactonate dehydratase: LPU83_pLPU83c0106, LPU83_pLPU83c0112, LPU83_pLPU83d0769.
2. 2-Dehydro-3-deoxy-D-galactonate => 2-Dehydro-3-deoxy-6-phospho-D-galactonate. ATP + 2-Dehydro-3-deoxy-D-galactonate <=> ADP + 2-Dehydro-3-deoxy-6-phospho-D-galactonate (R03387, EC 2.7.1.58). Catalysed by 2-dehydro-3-deoxygalactonokinase: LPU83_0964.
3. 2-Dehydro-3-deoxy-6-phospho-D-galactonate => D-Glyceraldehyde 3-phosphate. 2-Dehydro-3-deoxy-6-phospho-D-galactonate <=> Pyruvate + D-Glyceraldehyde 3-phosphate (R01064, EC 4.1.2.21). Catalysed by 2-dehydro-3-deoxyphosphogalactonate aldolase: LPU83_0963.
4. D-Glyceraldehyde 3-phosphate => 3-Phospho-D-glyceroyl phosphate. D-Glyceraldehyde 3-phosphate + Orthophosphate + NAD+ <=> 3-Phospho-D-glyceroyl phosphate + NADH + H+ (R01061, EC 1.2.1.12). Catalysed by glyceraldehyde 3-phosphate dehydrogenase (phosphorylating): gap (LPU83_3468).
5. 3-Phospho-D-glyceroyl phosphate => 3-Phospho-D-glycerate. ATP + 3-Phospho-D-glycerate <=> ADP + 3-Phospho-D-glyceroyl phosphate (R01512, EC 2.7.2.3). Catalysed by phosphoglycerate kinase: pgk (LPU83_3473).

## UDP-Galf biosynthesis, UDP-Glc => UDP-Galf (module M01004, complete in this genome)
1. UDP-glucose <=> UDP-alpha-D-galactose (R00291, EC 5.1.3.2). Catalysed by UDP-glucose 4-epimerase: galE1 (LPU83_0725), galE5 (LPU83_4165).
2. UDP-alpha-D-galactose <=> UDP-alpha-D-galactofuranose (R00505, EC 5.4.99.9). Catalysed by UDP-galactopyranose mutase: LPU83_pLPU83d0324.

## Further reactions
* D-Galactose <=> alpha-D-Galactose (R10619, EC 5.1.3.3). Catalysed by aldose 1-epimerase: galM (LPU83_4075).
* D-Galactose => D-Galactono-1,4-lactone. D-Galactose + NAD+ <=> D-Galactono-1,4-lactone + NADH + H+ (R01094, EC 1.1.1.48). Catalysed by D-galactose 1-dehydrogenase: gal (LPU83_1415); galactose dehydrogenase: fabG1 (LPU83_0965).
* D-Galactose => D-Galactono-1,4-lactone. D-Galactose + NADP+ <=> D-Galactono-1,4-lactone + NADPH + H+ (R01097, EC 1.1.1.120, 1.1.1.48). Catalysed by D-galactose 1-dehydrogenase: gal; galactose dehydrogenase: fabG1.
* Lactose => alpha-D-Glucose + D-Galactose. Lactose + H2O <=> alpha-D-Glucose + D-Galactose (R01678, EC 3.2.1.23). Catalysed by beta-galactosidase: lacZ (LPU83_3730).
* alpha-D-Glucose <=> alpha-D-Glucose 6-phosphate. ATP + alpha-D-Glucose <=> ADP + alpha-D-Glucose 6-phosphate (R01786, EC 2.7.1.2). Catalysed by glucokinase: glk (LPU83_0259).
* Galactan => D-Galactose. Galactan + H2O <=> D-Galactose + Galactan (R01105, EC 3.2.1.23). Catalysed by beta-galactosidase: lacZ; beta-galactosidase: LPU83_pLPU83d0782.
* alpha-D-Galactosyl-(1->3)-1D-myo-inositol <=> D-Galactose + myo-Inositol. alpha-D-Galactosyl-(1->3)-1D-myo-inositol + H2O <=> myo-Inositol + D-Galactose (R01194, EC 3.2.1.22). Catalysed by alpha-galactosidase: melA1 (LPU83_pLPU83d1843), melA3 (LPU83_pLPU83d1848).
* Raffinose => Sucrose. Raffinose + H2O <=> D-Galactose + Sucrose (R01103, EC 3.2.1.22). Catalysed by alpha-galactosidase: melA1, melA3.
* Sucrose => D-Glucose + D-Fructose. Sucrose + H2O <=> D-Fructose + D-Glucose (R00801, EC 3.2.1.20, 3.2.1.26). Catalysed by alpha-glucosidase: aglA1 (LPU83_0838), aglA3 (LPU83_2998); beta-fructofuranosidase: cscA (LPU83_3741), cscA (LPU83_pLPU83c0041), LPU83_pLPU83d1862.
* Raffinose => Melibiose. Raffinose + H2O <=> Melibiose + D-Fructose (R02410, EC 3.2.1.26). Catalysed by beta-fructofuranosidase: cscA, LPU83_pLPU83d1862.
* Melibiose => D-Galactose + D-Glucose. Melibiose + H2O <=> D-Galactose + D-Glucose (R01101, EC 3.2.1.22). Catalysed by alpha-galactosidase: melA1, melA3.
* Stachyose => D-Galactose + Raffinose. Stachyose + H2O <=> Raffinose + D-Galactose (R03634, EC 3.2.1.22). Catalysed by alpha-galactosidase: melA1, melA3.
* Stachyose => D-Gal alpha 1->6D-Gal alpha 1->6D-Glucose. Stachyose + H2O <=> D-Gal alpha 1->6D-Gal alpha 1->6D-Glucose + D-Fructose (R03635, EC 3.2.1.26). Catalysed by beta-fructofuranosidase: cscA, LPU83_pLPU83d1862.
* D-Gal alpha 1->6D-Gal alpha 1->6D-Glucose => Melibiose + D-Galactose. D-Gal alpha 1->6D-Gal alpha 1->6D-Glucose + H2O <=> D-Galactose + Melibiose (R05549, EC 3.2.1.22). Catalysed by alpha-galactosidase: melA1, melA3.
* D-Glucose 1-phosphate <=> UDP-glucose. UTP + D-Glucose 1-phosphate <=> Diphosphate + UDP-glucose (R00289, EC 2.7.7.9). Catalysed by UTP--glucose-1-phosphate uridylyltransferase: exoN (LPU83_3553).
* D-Glucose 1-phosphate <=> alpha-D-Glucose 6-phosphate (R00959, EC 5.4.2.2). Catalysed by phosphoglucomutase: pgm (LPU83_3595).
* 3-beta-D-Galactosyl-sn-glycerol <=> Glycerol + D-Galactose. 3-beta-D-Galactosyl-sn-glycerol + H2O <=> D-Galactose + Glycerol (R01104, EC 3.2.1.22). Catalysed by alpha-galactosidase: melA1, melA3.
* Epimelibiose <=> D-Mannose + D-Galactose. Epimelibiose + H2O <=> D-Mannose + D-Galactose (R01329, EC 3.2.1.22). Catalysed by alpha-galactosidase: melA1, melA3.
* Melibiitol <=> D-Sorbitol + D-Galactose. Melibiitol + H2O <=> D-Sorbitol + D-Galactose (R02926, EC 3.2.1.22). Catalysed by alpha-galactosidase: melA1, melA3.

## Compounds on the reference map, across all species
UDP-glucose; D-Glucose; UDP-alpha-D-galactose; D-Fructose 6-phosphate; Sucrose; D-Fructose; D-Glucose 1-phosphate; Glycerone phosphate; Glycerol; D-Glyceraldehyde 3-phosphate; D-Galactose; myo-Inositol; D-Mannose; Lactose; alpha-D-Glucose; alpha-D-Galactose 1-phosphate; Raffinose; D-Glyceraldehyde; alpha-D-Glucose 6-phosphate; D-Sorbitol; D-Tagatose; D-Galactonate; alpha-D-Galactose; D-Tagatose 6-phosphate; D-Galactose 6-phosphate; N-Acetyl-D-galactosamine; 2-Dehydro-3-deoxy-D-galactonate; alpha-D-Galactosyl-(1->3)-1D-myo-inositol; 2-Dehydro-3-deoxy-6-phospho-D-galactonate; Stachyose; Galactitol; D-Galactosamine; D-Galactono-1,5-lactone; D-Galactono-1,4-lactone; UDP-alpha-D-galactofuranose; D-Tagatose 1,6-bisphosphate; Lactose 6'-phosphate; Melibiitol; Epimelibiose; 3-beta-D-Galactosyl-sn-glycerol; Melibiose; D-Gal alpha 1->6D-Gal alpha 1->6D-Glucose; Galactan; Galactitol 1-phosphate; N-Acetyl-D-galactosamine 6-phosphate; D-Galactosamine 6-phosphate

## Modules complete in this genome
* Galactonate degradation, De Ley-Doudoroff pathway, galactonate => glycerate-3P (M00552)
* UDP-Galf biosynthesis, UDP-Glc => UDP-Galf (M01004)

## Related pathways
* Glycolysis / Gluconeogenesis; Pentose phosphate pathway; Pentose and glucuronate interconversions; Fructose and mannose metabolism; Amino sugar and nucleotide sugar metabolism
